One subsystem of EMBL GEMs Rhizobium lusitanum P1 7, a genome-scale metabolic model of Rhizobium lusitanum P1 7: 6 reactions and 15 genes.
The model file names no subsystems; reactions are grouped by the subsystem or pathway that their identifiers have in BiGG, VMH, KEGG or MetaCyc, so a group may be only a fragment of its pathway.

reaction | equation | compartment | EC | gene rule | PMID
Lacaldehyde reductase (R-propane-1,2-diol forming) | H+ + D-Lactaldehyde + Nicotinamide adenine dinucleotide - reduced <-> (R)-Propane-1,2-diol + Nicotinamide adenine dinucleotide | cytosol | 1.1.1.77 | WP_092574573.1 | -
Methylglyoxal synthase | Dihydroxyacetone phosphate -> Methylglyoxal + Phosphate | cytosol | 4.2.3.3 | WP_037193793.1 or WP_047640328.1 (can also be spontaneous) | -
Aldose reductase (methylglyoxal) | H+ + Methylglyoxal + Nicotinamide adenine dinucleotide phosphate - reduced -> Acetol + Nicotinamide adenine dinucleotide phosphate | cytosol | 1.1.1.- | WP_037192512.1 or WP_037202408.1 or WP_092573165.1 or WP_092574117.1 or WP_092576417.1 | -
L-Lactaldehyde:NADP+ 1-oxidoreductase | H+ + Methylglyoxal + Nicotinamide adenine dinucleotide phosphate - reduced -> L-Lactaldehyde + Nicotinamide adenine dinucleotide phosphate | cytosol | 1.2.1.49 | WP_092575285.1 | -
Lactoylglutathione lyase | Reduced glutathione + Methylglyoxal -> (R)-S-Lactoylglutathione | cytosol | 4.4.1.5 | WP_037203092.1 or WP_047638040.1 or WP_092577426.1 | -
Hydroxyacylglutathione hydrolase | H2O + (R)-S-Lactoylglutathione -> Reduced glutathione + H+ + D-Lactate | cytosol | 3.1.2.6 | WP_004130059.1 or WP_037191804.1 or WP_047562715.1 | -

Subsystem: Methylglyoxal Metabolism